# Proteasome - Thermofilum pendens
KEGG pathway tpe03050
Organism: Thermofilum pendens (Prokaryotes > Archaea > Thermoproteota > Thermofilum)
Genes are placed on KEGG's reference pathway by orthology. The organism may not use every step.
Class: Genetic Information Processing > Folding, sorting and degradation

Genes:
Tpen_0584: Proteasome endopeptidase complex [K03432; EC 3.4.25.1]
Tpen_0392: Proteasome endopeptidase complex [K03433; EC 3.4.25.1]
Tpen_0307: Proteasome endopeptidase complex [K03433; EC 3.4.25.1]
